RNA biosynthesis > RNA polymerase II-dependent transcription > transcription co-activation > SAGA complex
Zoysia japonica ssp. nagirizaki, MapMan bin assignment (PLAZA 5.0)

Identifier: 15.3.4.3
Parent bin: RNA biosynthesis > RNA polymerase II-dependent transcription > transcription co-activation
Child terms with annotated genes: RNA biosynthesis > RNA polymerase II-dependent transcription > transcription co-activation > SAGA complex > HAT histone acetyltransferase module (4); RNA biosynthesis > RNA polymerase II-dependent transcription > transcription co-activation > SAGA complex > DUB histone deubiquitinating module (4); RNA biosynthesis > RNA polymerase II-dependent transcription > transcription co-activation > SAGA complex > SPT recruitment module (11)

RNA biosynthesis > RNA polymerase II-dependent transcription > transcription co-activation > SAGA complex > HAT histone acetyltransferase module (4):
- Zjn_sc00010.1.g04210.1.am.mkhc
- Zjn_sc00115.1.g00250.1.sm.mkhc
- Zjn_sc00010.1.g04240.1.sm.mkhc
- Zjn_sc00016.1.g06450.1.sm.mkhc

RNA biosynthesis > RNA polymerase II-dependent transcription > transcription co-activation > SAGA complex > DUB histone deubiquitinating module (4):
Zjn_sc00009.1.g02570.1.sm.mkhc, Zjn_sc00034.1.g03000.1.am.mkhc, Zjn_sc00023.1.g04650.1.cf.mkhc, Zjn_sc00016.1.g00470.1.am.mk

RNA biosynthesis > RNA polymerase II-dependent transcription > transcription co-activation > SAGA complex > SPT recruitment module (11):
Zjn_sc00001.1.g02210.1.sm.mkhc, Zjn_sc00004.1.g12330.1.sm.mk, Zjn_sc00005.1.g01260.1.sm.mkhc, Zjn_sc00006.1.g07500.1.sm.mk, Zjn_sc00013.1.g05160.1.am.mk, Zjn_sc00014.1.g05170.1.am.mk, Zjn_sc00032.1.g00110.1.sm.mkhc, Zjn_sc00033.1.g01030.1.sm.mkhc, Zjn_sc00069.1.g00540.1.sm.mkhc, Zjn_sc00139.1.g00290.1.am.mkhc, Zjn_sc00214.1.g00100.1.am.mk
